EMBL GEMs Helcococcus kunzii ATCC 51366: NAD Metabolism
Organism: Helcococcus kunzii ATCC 51366
4 reactions and 4 genes.
The model file names no subsystems; reactions are grouped by the subsystem or pathway that their identifiers have in BiGG, VMH, KEGG or MetaCyc, so a group may be only a fragment of its pathway.

1. Nicotinate-mononucleotide adenylyltransferase (NADS2), EC 6.3.5.1
   ATP + Deamino-NAD+ + L-Glutamine + H2O -> AMP + L-Glutamate + H+ + NAD+ + Diphosphate  (cytosol)
   Genes: WP_040463793.1 or WP_083831362.1

2. Purine nucleoside phosphorylase (PNP), EC 2.4.2.1
   Phosphate + N Ribosylnicotinamide C11H15N2O5 <-> H+ + Nicotinamide + Alpha-D-Ribose 1-phosphate  (cytosol)
   Genes: HMPREF9709_RS01380 [WP_005397206_1] or deoD [WP_005398574_1]

3. Nucleotide phosphatase (NP1), EC 2.4.2.1
   H+ + Nicotinate + Alpha-D-Ribose 1-phosphate -> Phosphate + Nicotinate D-ribonucleoside  (cytosol)
   Genes: HMPREF9709_RS01380 [WP_005397206_1]

4. Nicotinate D-ribonucleotide synthase (ATP) (NICRNS), EC 2.7.1.173
   ATP + Nicotinate D-ribonucleoside -> ADP + H+ + Nicotinate D-ribonucleotide  (cytosol)

Genes: WP_040463793.1, WP_083831362.1, HMPREF9709_RS01380, deoD